Pathway: Novobiocin biosynthesis - Dokdonia sp. 4H-3-7-5
KEGG pathway kdi00401
Organism: Dokdonia sp. 4H-3-7-5 (Prokaryotes > Bacteria > Bacteroidota > Dokdonia)
Genes are placed on KEGG's reference pathway by orthology. The organism may not use every step.
Class: Metabolism > Biosynthesis of other secondary metabolites

[Reactions]
- L-Tyrosine <=> 3-(4-Hydroxyphenyl)pyruvate. L-Tyrosine + 2-Oxoglutarate <=> 3-(4-Hydroxyphenyl)pyruvate + L-Glutamate (R00734, EC 2.6.1.1, 2.6.1.9). Catalysed by aspartate aminotransferase: Krodi_1869, Krodi_1786; histidinol-phosphate aminotransferase: Krodi_2558.
- Prephenate => 3-(4-Hydroxyphenyl)pyruvate. Prephenate + NAD+ <=> 3-(4-Hydroxyphenyl)pyruvate + CO2 + NADH + H+ (R01728, EC 1.3.1.12). Catalysed by prephenate dehydrogenase: Krodi_0505.
